Organism: Roseateles saccharophilus. Proteins placed by automatic annotation (unreviewed entries).

Sub-pathway: 5-aminolevulinate from L-glutamyl-tRNA(Glu)
Step 1 of 2: glutamyl-tRNA reductase (EC 1.2.1.70). Genes: hemA (EV671_100921, A0A4R3V5X8)
  (S)-4-amino-5-oxopentanoate + tRNA(Glu) + NADP(+) = L-glutamyl-tRNA(Glu) + NADPH + H(+) [RHEA:12344]
Step 2 of 2: glutamate-1-semialdehyde 2,1-aminomutase (EC 5.4.3.8). Genes: hemL (EV671_100954, A0A4V2VRK5)
  (S)-4-amino-5-oxopentanoate = 5-aminolevulinate [RHEA:14265]

Sub-pathway: coproporphyrinogen-III from 5-aminolevulinate
Step 1 of 4: porphobilinogen synthase (EC 4.2.1.24). Genes: EV671_105118 (A0A4V2VNQ9)
  2 5-aminolevulinate = porphobilinogen + 2 H2O + H(+) [RHEA:24064]
Step 2 of 4: hydroxymethylbilane synthase (EC 2.5.1.61). Genes: hemC (EV671_102152, A0A4R3UPP8)
  4 porphobilinogen + H2O = hydroxymethylbilane + 4 NH4(+) [RHEA:13185]
Step 3 of 4: uroporphyrinogen-III synthase (EC 4.2.1.75). Genes: EV671_102151 (A0A4R3ULW0)
  hydroxymethylbilane = uroporphyrinogen III + H2O [RHEA:18965]
Step 4 of 4: uroporphyrinogen decarboxylase (EC 4.1.1.37). Genes: hemE (EV671_101448, A0A4R3UYG3)
  uroporphyrinogen III + 4 H(+) = coproporphyrinogen III + 4 CO2 [RHEA:19865]

Sub-pathway: protoporphyrinogen-IX from coproporphyrinogen-III (AdoMet route)
Step 1 of 1: coproporphyrinogen dehydrogenase (EC 1.3.98.3). Genes: EV671_1002234 (A0A4R3VLH2)
  coproporphyrinogen III + 2 S-adenosyl-L-methionine = protoporphyrinogen IX + 2 5'-deoxyadenosine + 2 L-methionine + 2 CO2 [RHEA:15425]

Sub-pathway: protoporphyrinogen-IX from coproporphyrinogen-III (O2 route)
Step 1 of 1: coproporphyrinogen oxidase (EC 1.3.3.3). Genes: hemF (EV671_103034, A0A4R3UL69)
  coproporphyrinogen III + O2 + 2 H(+) = protoporphyrinogen IX + 2 CO2 + 2 H2O [RHEA:18257]

Sub-pathway: protoporphyrin-IX from protoporphyrinogen-IX
Step 1 of 1. Genes: EV671_105122 (A0A4R3UCS0)
  protoporphyrinogen IX + 3 A = protoporphyrin IX + 3 AH2 [RHEA:62000]

Pathway: protoporphyrin-IX biosynthesis (porphyrin-containing compound metabolism) in Roseateles saccharophilus.
